Lipoprotein biosynthesis (diacylglyceryl transfer) in Dyella jiangningensis

Class: Protein modification. Proteins placed by automatic annotation (unreviewed entries).

Member: phosphatidylglycerol--prolipoprotein diacylglyceryl transferase (EC 2.5.1.145). Genes: lgt (CA260_16020, A0A328NZV3)
  L-cysteinyl-[prolipoprotein] + a 1,2-diacyl-sn-glycero-3-phospho-(1'-sn-glycerol) = an S-1,2-diacyl-sn-glyceryl-L-cysteinyl-[prolipoprotein] + sn-glycerol 1-phosphate + H(+) [RHEA:56712]
